L-threonine biosynthesis in Naasia lichenicola

Class: Amino-acid biosynthesis. Proteins placed by automatic annotation (unreviewed entries).

Sub-pathway: L-threonine from L-aspartate
Step 1 of 5: aspartate kinase (EC 2.7.2.4). Genes: E6C64_09810 (A0A4S4FN59)
  L-aspartate + ATP = 4-phospho-L-aspartate + ADP [RHEA:23776]
Step 2 of 5: aspartate-semialdehyde dehydrogenase (EC 1.2.1.11). Genes: asd (E6C64_09805, A0A4S4FLF5)
  L-aspartate 4-semialdehyde + phosphate + NADP(+) = 4-phospho-L-aspartate + NADPH + H(+) [RHEA:24284]
Step 3 of 5: homoserine dehydrogenase (EC 1.1.1.3). Genes: E6C64_05330 (A0A4S4FNP6)
  L-homoserine + NAD(+) = L-aspartate 4-semialdehyde + NADH + H(+) [RHEA:15757]
  L-homoserine + NADP(+) = L-aspartate 4-semialdehyde + NADPH + H(+) [RHEA:15761]
Step 4 of 5: homoserine kinase (EC 2.7.1.39). Genes: thrB (E6C64_05320, A0A4S4FRF7)
  L-homoserine + ATP = O-phospho-L-homoserine + ADP + H(+) [RHEA:13985]
Step 5 of 5: threonine synthase (EC 4.2.3.1). Genes: E6C64_05325 (A0A4S4FMM2)
  O-phospho-L-homoserine + H2O = L-threonine + phosphate [RHEA:10840]
